Organism: Cyanidioschyzon merolae
Source: MapMan bin assignment (Mercator4 X4, Ensembl Plants 39)

Genes assigned to this bin (1):
- CYME_CMS347C (probable mitotic spindle assembly checkpoint protein MAD2)

MapMan bin: Cell cycle > mitosis and meiosis > sister chromatid separation > spindle assembly checkpoint machinery > MAD2 checkpoint protein
Identifier: 13.3.5.5.4
Parent bin: Cell cycle > mitosis and meiosis > sister chromatid separation > spindle assembly checkpoint machinery
